Beta-alanine biosynthesis in Coptotermes formosanus

Class: Amino-acid biosynthesis. Proteins placed by automatic annotation (unreviewed entries).

Member: dihydropyrimidine dehydrogenase (NADP(+)) (EC 1.3.1.2). Genes: Cfor_12092 (A0A6L2PTA8)
  5,6-dihydrouracil + NADP(+) = uracil + NADPH + H(+) [RHEA:18093]
